# Peroxisome - Burkholderia ubonensis
KEGG pathway bub04146
Organism: Burkholderia ubonensis (Prokaryotes > Bacteria > Betaproteobacteria > Burkholderia)
Projected from a reference pathway through KEGG orthologs, so not all of it need apply to this organism.
Class: Cellular Processes > Transport and catabolism

[Genes]
* BW23_3898: coA-transferase III family protein [K01796; EC 5.1.99.4]
* BW23_1198: AMP-binding enzyme family protein [K01897; EC 6.2.1.3]
* BW23_181: AMP-binding enzyme family protein [K01897; EC 6.2.1.3]
* BW23_214: AMP-binding enzyme family protein [K01897; EC 6.2.1.3]
* BW23_2325: AMP-binding enzyme family protein [K01897; EC 6.2.1.3]
* BW23_3737: AMP-binding enzyme family protein [K01897; EC 6.2.1.3]
* BW23_6204: AMP-binding enzyme family protein [K01897; EC 6.2.1.3]
* BW23_6260: AMP-binding enzyme family protein [K01897; EC 6.2.1.3]
* icd (BW23_2362): isocitrate dehydrogenase, NADP-dependent [K00031; EC 1.1.1.42]
* BW23_2363: isocitrate dehydrogenase, NADP-dependent [K00031; EC 1.1.1.42]
* BW23_1924: HMGL-like family protein [K01640; EC 4.1.3.4]
* BW23_1702: catalase family protein [K03781; EC 1.11.1.6]
* BW23_492: catalase family protein [K03781; EC 1.11.1.6]
* BW23_2452: copper/zinc superoxide dismutase family protein [K04565; EC 1.15.1.1]
* BW23_2343: iron/manganese superoxide dismutase, alpha-hairpin domain protein [K04564; EC 1.15.1.1]
